Siroheme biosynthesis in Paenibacillus curdlanolyticus YK9

Class: Porphyrin-containing compound metabolism. Proteins placed by automatic annotation (unreviewed entries).

Sub-pathway: sirohydrochlorin from precorrin-2
Step 1 of 1: precorrin-2 dehydrogenase (EC 1.3.1.76). Genes: PaecuDRAFT_3821 (E0IDT0)
  precorrin-2 + NAD(+) = sirohydrochlorin + NADH + 2 H(+) [RHEA:15613]
